# Protein biosynthesis > organelle machinery > mitochondrial ribosome biogenesis > large ribosomal subunit proteome

Organism: Cucumis sativus
Source: MapMan bin assignment (MapMan store resource 536)

Protein biosynthesis > organelle machinery > mitochondrial ribosome biogenesis > large ribosomal subunit proteome > component uL1m (1):
- csav3_4g002060

Protein biosynthesis > organelle machinery > mitochondrial ribosome biogenesis > large ribosomal subunit proteome > component bL12m (3):
- csav3_1g010160
- csav3_6g044160
- csav3_3g028630

Protein biosynthesis > organelle machinery > mitochondrial ribosome biogenesis > large ribosomal subunit proteome > component uL13m (1):
- csav3_6g042550

Protein biosynthesis > organelle machinery > mitochondrial ribosome biogenesis > large ribosomal subunit proteome > component uL14m (2):
csav3_2g033220, csav3_6g051890

Protein biosynthesis > organelle machinery > mitochondrial ribosome biogenesis > large ribosomal subunit proteome > component uL15m (1):
- csav3_5g027610

Protein biosynthesis > organelle machinery > mitochondrial ribosome biogenesis > large ribosomal subunit proteome > component uL16m (2):
csav3_ung208600, yp_004849332.1

Protein biosynthesis > organelle machinery > mitochondrial ribosome biogenesis > large ribosomal subunit proteome > component uL17m (1):
csav3_6g041770

Protein biosynthesis > organelle machinery > mitochondrial ribosome biogenesis > large ribosomal subunit proteome > component uL18m (1):
- csav3_4g029790

Protein biosynthesis > organelle machinery > mitochondrial ribosome biogenesis > large ribosomal subunit proteome > component bL19m (1):
csav3_1g014020

Protein biosynthesis > organelle machinery > mitochondrial ribosome biogenesis > large ribosomal subunit proteome > component bL20m (1):
csav3_6g013470

Protein biosynthesis > organelle machinery > mitochondrial ribosome biogenesis > large ribosomal subunit proteome > component bL21m (1):
- csav3_6g031500

Protein biosynthesis > organelle machinery > mitochondrial ribosome biogenesis > large ribosomal subunit proteome > component uL2m (3):
csav3_2g018130 yp_004849339.1 csav3_ung208190

Protein biosynthesis > organelle machinery > mitochondrial ribosome biogenesis > large ribosomal subunit proteome > component bL22m (1):
- csav3_1g014590

Protein biosynthesis > organelle machinery > mitochondrial ribosome biogenesis > large ribosomal subunit proteome > component uL23m (1):
- csav3_4g008860

Protein biosynthesis > organelle machinery > mitochondrial ribosome biogenesis > large ribosomal subunit proteome > component uL24m (1):
csav3_2g013570

Protein biosynthesis > organelle machinery > mitochondrial ribosome biogenesis > large ribosomal subunit proteome > component bL25m (2):
csav3_3g040630, csav3_2g017490

Protein biosynthesis > organelle machinery > mitochondrial ribosome biogenesis > large ribosomal subunit proteome > component bL27m (1):
csav3_2g005370

Protein biosynthesis > organelle machinery > mitochondrial ribosome biogenesis > large ribosomal subunit proteome > component bL28m (1):
- csav3_3g001030

Protein biosynthesis > organelle machinery > mitochondrial ribosome biogenesis > large ribosomal subunit proteome > component uL29m (1):
- csav3_1g001710

Protein biosynthesis > organelle machinery > mitochondrial ribosome biogenesis > large ribosomal subunit proteome > component uL30m (1):
- csav3_2g034620

Protein biosynthesis > organelle machinery > mitochondrial ribosome biogenesis > large ribosomal subunit proteome > component bL31m (2):
- csav3_2g002880
- csav3_6g007910

Protein biosynthesis > organelle machinery > mitochondrial ribosome biogenesis > large ribosomal subunit proteome > component bL33m (2):
csav3_1g037420 csav3_3g019510

Protein biosynthesis > organelle machinery > mitochondrial ribosome biogenesis > large ribosomal subunit proteome > component uL3m (1):
- csav3_3g015540

Protein biosynthesis > organelle machinery > mitochondrial ribosome biogenesis > large ribosomal subunit proteome > component bL36m (1):
csav3_1g030220

Protein biosynthesis > organelle machinery > mitochondrial ribosome biogenesis > large ribosomal subunit proteome > component mL40 (1):
- csav3_3g008340

Protein biosynthesis > organelle machinery > mitochondrial ribosome biogenesis > large ribosomal subunit proteome > component mL41 (1):
csav3_7g032690

Protein biosynthesis > organelle machinery > mitochondrial ribosome biogenesis > large ribosomal subunit proteome > component mL43 (1):
- csav3_4g002820

Protein biosynthesis > organelle machinery > mitochondrial ribosome biogenesis > large ribosomal subunit proteome > component mL46 (1):
csav3_7g028460

Protein biosynthesis > organelle machinery > mitochondrial ribosome biogenesis > large ribosomal subunit proteome > component mL53 (1):
csav3_3g045650

Protein biosynthesis > organelle machinery > mitochondrial ribosome biogenesis > large ribosomal subunit proteome > component mL54 (1):
- csav3_4g031040

Protein biosynthesis > organelle machinery > mitochondrial ribosome biogenesis > large ribosomal subunit proteome > component mL101 (1):
- csav3_5g031290

Protein biosynthesis > organelle machinery > mitochondrial ribosome biogenesis > large ribosomal subunit proteome > component mL102 (1):
- csav3_1g029410

Protein biosynthesis > organelle machinery > mitochondrial ribosome biogenesis > large ribosomal subunit proteome > component mL103 (1):
csav3_4g005170

Protein biosynthesis > organelle machinery > mitochondrial ribosome biogenesis > large ribosomal subunit proteome > component uL4m (1):
- csav3_6g048740

Protein biosynthesis > organelle machinery > mitochondrial ribosome biogenesis > large ribosomal subunit proteome > component mL104 (2):
- csav3_1g003420
- csav3_1g002530

Protein biosynthesis > organelle machinery > mitochondrial ribosome biogenesis > large ribosomal subunit proteome > component mL105 (1):
csav3_5g027780

Protein biosynthesis > organelle machinery > mitochondrial ribosome biogenesis > large ribosomal subunit proteome > component mL106 (1):
csav3_5g001370

Protein biosynthesis > organelle machinery > mitochondrial ribosome biogenesis > large ribosomal subunit proteome > component uL5m (1):
- yp_004849341.1

Protein biosynthesis > organelle machinery > mitochondrial ribosome biogenesis > large ribosomal subunit proteome > component uL6m (1):
- csav3_6g046250

Protein biosynthesis > organelle machinery > mitochondrial ribosome biogenesis > large ribosomal subunit proteome > component bL9m (1):
- csav3_3g019750

Protein biosynthesis > organelle machinery > mitochondrial ribosome biogenesis > large ribosomal subunit proteome > component uL10m or uL10c (1):
- csav3_5g006380

Protein biosynthesis > organelle machinery > mitochondrial ribosome biogenesis > large ribosomal subunit proteome > component uL11m (1):
csav3_4g023230

Identifier: 17.6.1.2
Parent bin: Protein biosynthesis > organelle machinery > mitochondrial ribosome biogenesis
Child terms with annotated genes: Protein biosynthesis > organelle machinery > mitochondrial ribosome biogenesis > large ribosomal subunit proteome > component uL1m (1); Protein biosynthesis > organelle machinery > mitochondrial ribosome biogenesis > large ribosomal subunit proteome > component bL12m (3); Protein biosynthesis > organelle machinery > mitochondrial ribosome biogenesis > large ribosomal subunit proteome > component uL13m (1); Protein biosynthesis > organelle machinery > mitochondrial ribosome biogenesis > large ribosomal subunit proteome > component uL14m (2); Protein biosynthesis > organelle machinery > mitochondrial ribosome biogenesis > large ribosomal subunit proteome > component uL15m (1); Protein biosynthesis > organelle machinery > mitochondrial ribosome biogenesis > large ribosomal subunit proteome > component uL16m (2); Protein biosynthesis > organelle machinery > mitochondrial ribosome biogenesis > large ribosomal subunit proteome > component uL17m (1); Protein biosynthesis > organelle machinery > mitochondrial ribosome biogenesis > large ribosomal subunit proteome > component uL18m (1); Protein biosynthesis > organelle machinery > mitochondrial ribosome biogenesis > large ribosomal subunit proteome > component bL19m (1); Protein biosynthesis > organelle machinery > mitochondrial ribosome biogenesis > large ribosomal subunit proteome > component bL20m (1); Protein biosynthesis > organelle machinery > mitochondrial ribosome biogenesis > large ribosomal subunit proteome > component bL21m (1); Protein biosynthesis > organelle machinery > mitochondrial ribosome biogenesis > large ribosomal subunit proteome > component uL2m (3); Protein biosynthesis > organelle machinery > mitochondrial ribosome biogenesis > large ribosomal subunit proteome > component bL22m (1); Protein biosynthesis > organelle machinery > mitochondrial ribosome biogenesis > large ribosomal subunit proteome > component uL23m (1); Protein biosynthesis > organelle machinery > mitochondrial ribosome biogenesis > large ribosomal subunit proteome > component uL24m (1); Protein biosynthesis > organelle machinery > mitochondrial ribosome biogenesis > large ribosomal subunit proteome > component bL25m (2); Protein biosynthesis > organelle machinery > mitochondrial ribosome biogenesis > large ribosomal subunit proteome > component bL27m (1); Protein biosynthesis > organelle machinery > mitochondrial ribosome biogenesis > large ribosomal subunit proteome > component bL28m (1); Protein biosynthesis > organelle machinery > mitochondrial ribosome biogenesis > large ribosomal subunit proteome > component uL29m (1); Protein biosynthesis > organelle machinery > mitochondrial ribosome biogenesis > large ribosomal subunit proteome > component uL30m (1); Protein biosynthesis > organelle machinery > mitochondrial ribosome biogenesis > large ribosomal subunit proteome > component bL31m (2); Protein biosynthesis > organelle machinery > mitochondrial ribosome biogenesis > large ribosomal subunit proteome > component bL33m (2); Protein biosynthesis > organelle machinery > mitochondrial ribosome biogenesis > large ribosomal subunit proteome > component uL3m (1); Protein biosynthesis > organelle machinery > mitochondrial ribosome biogenesis > large ribosomal subunit proteome > component bL36m (1); Protein biosynthesis > organelle machinery > mitochondrial ribosome biogenesis > large ribosomal subunit proteome > component mL40 (1); Protein biosynthesis > organelle machinery > mitochondrial ribosome biogenesis > large ribosomal subunit proteome > component mL41 (1); Protein biosynthesis > organelle machinery > mitochondrial ribosome biogenesis > large ribosomal subunit proteome > component mL43 (1); Protein biosynthesis > organelle machinery > mitochondrial ribosome biogenesis > large ribosomal subunit proteome > component mL46 (1); Protein biosynthesis > organelle machinery > mitochondrial ribosome biogenesis > large ribosomal subunit proteome > component mL53 (1); Protein biosynthesis > organelle machinery > mitochondrial ribosome biogenesis > large ribosomal subunit proteome > component mL54 (1); Protein biosynthesis > organelle machinery > mitochondrial ribosome biogenesis > large ribosomal subunit proteome > component mL101 (1); Protein biosynthesis > organelle machinery > mitochondrial ribosome biogenesis > large ribosomal subunit proteome > component mL102 (1); Protein biosynthesis > organelle machinery > mitochondrial ribosome biogenesis > large ribosomal subunit proteome > component mL103 (1); Protein biosynthesis > organelle machinery > mitochondrial ribosome biogenesis > large ribosomal subunit proteome > component uL4m (1); Protein biosynthesis > organelle machinery > mitochondrial ribosome biogenesis > large ribosomal subunit proteome > component mL104 (2); Protein biosynthesis > organelle machinery > mitochondrial ribosome biogenesis > large ribosomal subunit proteome > component mL105 (1); Protein biosynthesis > organelle machinery > mitochondrial ribosome biogenesis > large ribosomal subunit proteome > component mL106 (1); Protein biosynthesis > organelle machinery > mitochondrial ribosome biogenesis > large ribosomal subunit proteome > component uL5m (1); Protein biosynthesis > organelle machinery > mitochondrial ribosome biogenesis > large ribosomal subunit proteome > component uL6m (1); Protein biosynthesis > organelle machinery > mitochondrial ribosome biogenesis > large ribosomal subunit proteome > component bL9m (1); Protein biosynthesis > organelle machinery > mitochondrial ribosome biogenesis > large ribosomal subunit proteome > component uL10m or uL10c (1); Protein biosynthesis > organelle machinery > mitochondrial ribosome biogenesis > large ribosomal subunit proteome > component uL11m (1)
